Monoterpenoid biosynthesis in Leptospira mayottensis 200901116
Subsystem of 1192864.20 (emmamglass/ProbioticsAndWomensHealth), a genome-scale metabolic model of Leptospira mayottensis 200901116. It holds 4 reactions and 1 gene.
The model file names no subsystems; reactions are grouped by the subsystem or pathway that their identifiers have in BiGG, VMH, KEGG or MetaCyc, so a group may be only a fragment of its pathway.

- Limonene + NADPH + O2 + H+ -> (-)-trans-Carveol + H2O + NADP in the cytosol. (-)-Limonene,NADPH:oxygen oxidoreductase (6-hydroxylating) (EC 1.14.13.48), encoded by ag:AAC25032.
- NADP + (-)-trans-Carveol <-> Carvol + NADPH + H+ in the cytosol. Carveol Dehydrogenase (EC 1.1.1.243), encoded by ag:AAC25032.
- NADPH + O2 + H+ + Limonene -> Perillyl alcohol + H2O + NADP in the cytosol. (-)-Limonene,NADPH:oxygen oxidoreductase (7-hydroxylating) (EC 1.14.13.49), encoded by ag:AAC25032.
- H2O + Geranyldiphosphate <-> Fenchyl alcohol + PPi + H+ in the cytosol. Geranyl-Diphosphate Diphosphate-Lyase [Cyclizing, (-)-Endo-Fenchol-Forming] (EC 4.2.3.10), no gene assigned.